7,8-dihydroneopterin triphosphate biosynthesis in Melghirimyces thermohalophilus

Class: Cofactor biosynthesis. Proteins placed by automatic annotation (unreviewed entries).

Sub-pathway: 7,8-dihydroneopterin triphosphate from GTP
Step 1 of 1: GTP cyclohydrolase I (EC 3.5.4.16). Genes: folE (SAMN04488112_10890, A0A1G6LRJ9)
  GTP + H2O = 7,8-dihydroneopterin 3'-triphosphate + formate + H(+) [RHEA:17473]
